Oxidoreductases: acting on the CH-CH group of donors (EC 1.3) in the metabolic network rhea_PHANO of Phaeosphaeria nodorum (strain SN15 / ATCC MYA-4574 / FGSC 10173) (Glume blotch fungus) (Parastagonospora nodorum)

- tRNA-dihydrouridine(47) synthase [NAD(P)(+)]: 5,6-dihydrouridine(47) in tRNA + NADP(+) <=> uridine(47) in tRNA + NADPH [generic compartment 1]. Genes: SNOG_11628. EC 1.3.1.89
- tRNA-dihydrouridine(47) synthase [NAD(P)(+)]: 5,6-dihydrouridine(47) in tRNA + NAD(+) <=> uridine(47) in tRNA + NADH [generic compartment 1]. Genes: SNOG_11628. EC 1.3.1.89
